EMBL GEMs Defluviitoga tunisiensis: Anaplerotic Reactions
Organism: Defluviitoga tunisiensis
3 reactions and 2 genes.
The model file names no subsystems; reactions are grouped by the subsystem or pathway that their identifiers have in BiGG, VMH, KEGG or MetaCyc, so a group may be only a fragment of its pathway.

- L-Malate + NAD+ → CO2 + NADH + Pyruvate in the cytosol. Malic enzyme (NAD) (EC 1.1.1.39), encoded by ACZ5LC_RS00325 [WP_045087433_1].
- L-Malate + NADP+ → CO2 + NADPH + Pyruvate in the cytosol. Malic enzyme (NADP) (EC 1.1.1.40), encoded by ACZ5LC_RS00325 [WP_045087433_1].
- H2O + Diphosphate → H+ + 2 Phosphate in the cytosol. Inorganic diphosphatase (EC 3.6.1.1), encoded by mazG [WP_045087397_1].